Clusters of the STRING functional association network
Organism: Pseudozyma hubeiensis SY62

U2 snRNP, and U1 snRNA binding: PHSY_000475, PHSY_000600, PHSY_000756, PHSY_000780, PHSY_001091, PHSY_001414, PHSY_001716, PHSY_001898, PHSY_002507, PHSY_003170, PHSY_004032, PHSY_004548, PHSY_004663, PHSY_005359, PHSY_005956, PHSY_002885, PHSY_006443, PHSY_006501, PHSY_007104, PHSY_007188
U2 snRNP: PHSY_000600, PHSY_000756, PHSY_001716, PHSY_002507, PHSY_005359, PHSY_007104
U1 snRNP, and U2A/phosphoprotein 32 family A, C-terminal: PHSY_000475, PHSY_000780, PHSY_001091, PHSY_001414, PHSY_004032, PHSY_004548, PHSY_005956, PHSY_002885, PHSY_006443, PHSY_007188
U4 snRNP, and U2A/phosphoprotein 32 family A, C-terminal: PHSY_000475, PHSY_000780, PHSY_001091, PHSY_004032, PHSY_006443
Mixed, incl. Ino80 complex, and Zinc finger C2H2 superfamily: PHSY_000791, PHSY_001296, PHSY_001277, PHSY_001282, PHSY_002301, PHSY_002175, PHSY_002376, PHSY_002696, PHSY_003020, PHSY_003224, PHSY_003421, PHSY_003942, PHSY_004293, PHSY_001165, PHSY_001400, PHSY_005303, PHSY_002600, PHSY_006918, PHSY_007121, PHSY_007304, PHSY_007295, PHSY_005011, PHSY_005689
U4/U6 x U5 tri-snRNP complex: PHSY_000057, PHSY_001171, PHSY_003384, PHSY_001145, PHSY_004570, PHSY_002213, PHSY_006378, PHSY_003106, PHSY_007244, PHSY_004020, PHSY_005021
Spliceosomal tri-snRNP complex assembly, and Sec63 domain: PHSY_003384, PHSY_004570, PHSY_006378, PHSY_004020, PHSY_005021
Mixed, incl. Prp19 complex, and Spliceosomal conformational changes to generate catalytic conformation: PHSY_000504, PHSY_000685, PHSY_000623, PHSY_000832, PHSY_001144, PHSY_001499, PHSY_001730, PHSY_002280, PHSY_002584, PHSY_002914, PHSY_003505, PHSY_003633, PHSY_000738, PHSY_004264, PHSY_001095, PHSY_004321, PHSY_004505, PHSY_005274, PHSY_005407, PHSY_002193, PHSY_005594, PHSY_005741, PHSY_005897, PHSY_005930, PHSY_006473, PHSY_003478, PHSY_007020, PHSY_007214, PHSY_007219, PHSY_007417, PHSY_005151
Mixed, incl. Prp19 complex, and Generation of catalytic spliceosome for second transesterification step: PHSY_000504, PHSY_000685, PHSY_000623, PHSY_000832, PHSY_001499, PHSY_001730, PHSY_002584, PHSY_002914, PHSY_003633, PHSY_000738, PHSY_004264, PHSY_001095, PHSY_004321, PHSY_004505, PHSY_005407, PHSY_005594, PHSY_005741, PHSY_005897, PHSY_005930, PHSY_006473, PHSY_003478, PHSY_007020, PHSY_007219, PHSY_007417, PHSY_005151
Prp19 complex, and Generation of catalytic spliceosome for second transesterification step: PHSY_000623, PHSY_000832, PHSY_001730, PHSY_002584, PHSY_003633, PHSY_004264, PHSY_001095, PHSY_004505, PHSY_005407, PHSY_005594, PHSY_005741, PHSY_005930, PHSY_006473, PHSY_003478, PHSY_007020, PHSY_007417
Prp19 complex, and Transcriptional activity of SMAD2/SMAD3:SMAD4 heterotrimer: PHSY_000623, PHSY_000832, PHSY_001730, PHSY_001095, PHSY_004505, PHSY_005407, PHSY_007020
Mixed, incl. Ino80 complex, and High mobility group: PHSY_000791, PHSY_002301, PHSY_002175, PHSY_002376, PHSY_002696, PHSY_003020, PHSY_003224, PHSY_003421, PHSY_003942, PHSY_001165, PHSY_005303, PHSY_002600, PHSY_006918, PHSY_007121, PHSY_007304, PHSY_007295, PHSY_005689
Generation of catalytic spliceosome for second transesterification step, and CBF1-interacting co-repressor CIR, N-terminal domain: PHSY_002584, PHSY_005741, PHSY_005930, PHSY_003478, PHSY_007417
Mixed, incl. RES complex, and snoRNA splicing: PHSY_000504, PHSY_001499, PHSY_000738, PHSY_004321, PHSY_005897, PHSY_007219
Mixed, incl. FF domain, and Matrin/U1-C-like, C2H2-type zinc finger: PHSY_001448, PHSY_000500, PHSY_004164, PHSY_005300, PHSY_002378
Ino80 complex, and High mobility group: PHSY_000791, PHSY_002175, PHSY_002376, PHSY_002696, PHSY_003942, PHSY_005303, PHSY_002600, PHSY_006918, PHSY_007121, PHSY_007304, PHSY_007295, PHSY_005689
Mixed, incl. Cyclophilin-type peptidyl-prolyl cis-trans isomerase, cyclophilin A-like, and Myosin binding: PHSY_000220, PHSY_000892, PHSY_001802, PHSY_002080, PHSY_002834, PHSY_003461, PHSY_001070, PHSY_005941, PHSY_006955, PHSY_007372, PHSY_007518
Cyclophilin-type peptidyl-prolyl cis-trans isomerase, cyclophilin A-like, and Myosin binding: PHSY_000892, PHSY_001802, PHSY_002080, PHSY_002834, PHSY_005941
Ino80 complex: PHSY_000791, PHSY_002175, PHSY_002376, PHSY_005303, PHSY_007121
Mixed, incl. RNA Polymerase II Transcription Termination, and Regulation of mRNA processing: PHSY_000482, PHSY_000471, PHSY_000578, PHSY_000674, PHSY_000973, PHSY_001146, PHSY_001117, PHSY_001897, PHSY_002181, PHSY_002101, PHSY_002304, PHSY_002419, PHSY_002420, PHSY_002651, PHSY_002753, PHSY_002652, PHSY_000028, PHSY_000687, PHSY_004348, PHSY_004558, PHSY_004773, PHSY_004983, PHSY_005467, PHSY_006058, PHSY_006036, PHSY_006548, PHSY_006594, PHSY_006695, PHSY_003518, PHSY_006945, PHSY_007325, PHSY_007429, PHSY_004865, PHSY_006239, PHSY_006577
Mixed, incl. Spliceosomal complex assembly, and Regulation of mRNA splicing, via spliceosome: PHSY_000471, PHSY_000674, PHSY_001146, PHSY_001117, PHSY_002181, PHSY_002101, PHSY_002304, PHSY_002651, PHSY_002753, PHSY_002652, PHSY_000028, PHSY_000687, PHSY_004348, PHSY_004558, PHSY_004773, PHSY_004983, PHSY_005467, PHSY_006058, PHSY_006036, PHSY_006945
Mixed, incl. mRNA splice site selection, and U2AF complex: PHSY_000471, PHSY_000674, PHSY_001146, PHSY_002181, PHSY_002101, PHSY_002651, PHSY_002753, PHSY_002652, PHSY_000028, PHSY_004558, PHSY_004983, PHSY_005467, PHSY_006058
Nuclear cap binding complex, and mRNA splice site selection: PHSY_001146, PHSY_002651, PHSY_002753, PHSY_002652, PHSY_004558, PHSY_006058
U2AF complex, and Regulation of protein import into nucleus: PHSY_000471, PHSY_002181, PHSY_000028, PHSY_004983, PHSY_005467
Regulation of mRNA splicing, via spliceosome, and U1 snRNP binding: PHSY_001117, PHSY_002304, PHSY_000687, PHSY_004348, PHSY_004773
Mixed, incl. Transcription export complex, and Chromatin target of PRMT1 protein, C-terminal: PHSY_000482, PHSY_000578, PHSY_000973, PHSY_001897, PHSY_002419, PHSY_002420, PHSY_006548, PHSY_006594, PHSY_006695, PHSY_003518, PHSY_007325, PHSY_004865
THO complex: PHSY_000973, PHSY_002420, PHSY_006548, PHSY_006695, PHSY_007325
Mixed, incl. Chromatin target of PRMT1 protein, C-terminal, and Exon-exon junction complex: PHSY_000578, PHSY_001897, PHSY_002419, PHSY_006594, PHSY_004865
Mixed, incl. Regulation of mRNA processing, and Nuclear-transcribed mRNA catabolic process, nonsense-mediated decay: PHSY_000218, PHSY_000517, PHSY_000633, PHSY_001308, PHSY_002673, PHSY_003495, PHSY_003621, PHSY_003878, PHSY_004503, PHSY_005152, PHSY_005406, PHSY_005411, PHSY_002143, PHSY_005611, PHSY_005609, PHSY_005610, PHSY_005757, PHSY_002443, PHSY_006147, PHSY_006210, PHSY_006235, PHSY_006218, PHSY_006282, PHSY_006146, PHSY_003126, PHSY_006446, PHSY_007133, PHSY_004509, PHSY_004654, PHSY_005266, PHSY_006204, PHSY_006749
Mixed, incl. Regulation of mRNA processing, and K Homology domain, type 1: PHSY_000633, PHSY_003495, PHSY_003621, PHSY_003878, PHSY_004503, PHSY_005152, PHSY_002143, PHSY_005609, PHSY_005610, PHSY_002443, PHSY_006147, PHSY_006210, PHSY_006218, PHSY_006146, PHSY_003126, PHSY_006446, PHSY_004654, PHSY_005266, PHSY_006204, PHSY_006749
Mixed, incl. K Homology domain, type 1, and Inositol polyphosphate kinase: PHSY_003495, PHSY_004503, PHSY_002143, PHSY_006218, PHSY_006146, PHSY_006446, PHSY_004654, PHSY_005266, PHSY_006204, PHSY_006749
Mixed, incl. Inositol polyphosphate kinase, and poly(U) RNA binding: PHSY_003495, PHSY_004654, PHSY_005266, PHSY_006204, PHSY_006749
Mixed, incl. Peptidyl-tyrosine modification, and RNA import into nucleus: PHSY_000633, PHSY_003878, PHSY_005152, PHSY_002443, PHSY_006147, PHSY_003126
Mixed, incl. Nuclear-transcribed mRNA catabolic process, nonsense-mediated decay, and PWI domain: PHSY_000218, PHSY_000517, PHSY_001308, PHSY_002673, PHSY_005406, PHSY_005411, PHSY_005611, PHSY_005757, PHSY_006235, PHSY_006282, PHSY_007133, PHSY_004509
Mixed, incl. DNA2/NAM7-like helicase, and PWI domain: PHSY_000218, PHSY_000517, PHSY_001308, PHSY_005406, PHSY_005411, PHSY_006282
Protein folding, and Heat shock factor: PHSY_000004, PHSY_000034, PHSY_000344, PHSY_000528, PHSY_000538, PHSY_000486, PHSY_000706, PHSY_000710, PHSY_001029, PHSY_001189, PHSY_001455, PHSY_001376, PHSY_001586, PHSY_001814, PHSY_002120, PHSY_002222, PHSY_002405, PHSY_002713, PHSY_002839, PHSY_002948, PHSY_003147, PHSY_003334, PHSY_003313, PHSY_004447, PHSY_004628, PHSY_004626, PHSY_001529, PHSY_004898, PHSY_005286, PHSY_005564, PHSY_005475, PHSY_005550, PHSY_005688, PHSY_005889, PHSY_006008, PHSY_002770, PHSY_006121, PHSY_006348, PHSY_006379, PHSY_006555, PHSY_006714, PHSY_006757, PHSY_006639, PHSY_003609, PHSY_003634, PHSY_003770, PHSY_006948, PHSY_007216, PHSY_003900, PHSY_003945, PHSY_004218, PHSY_004845, PHSY_005347, PHSY_006430, PHSY_006713
Mixed, incl. Heat shock protein binding, and ATP-dependent protein folding chaperone: PHSY_000034, PHSY_000344, PHSY_000528, PHSY_000538, PHSY_000706, PHSY_000710, PHSY_001029, PHSY_001189, PHSY_001455, PHSY_001376, PHSY_002222, PHSY_002405, PHSY_003147, PHSY_003334, PHSY_004628, PHSY_004626, PHSY_001529, PHSY_004898, PHSY_005286, PHSY_005564, PHSY_005475, PHSY_005688, PHSY_005889, PHSY_002770, PHSY_006121, PHSY_006379, PHSY_006555, PHSY_006714, PHSY_006757, PHSY_006639, PHSY_003609, PHSY_003770, PHSY_003900, PHSY_003945, PHSY_004218, PHSY_006430, PHSY_006713
DnaJ molecular chaperone homology domain, and Heat shock protein 70 family: PHSY_000034, PHSY_000344, PHSY_000538, PHSY_000706, PHSY_000710, PHSY_001029, PHSY_001189, PHSY_001455, PHSY_001376, PHSY_002405, PHSY_003147, PHSY_003334, PHSY_004628, PHSY_004626, PHSY_001529, PHSY_004898, PHSY_005286, PHSY_005475, PHSY_005688, PHSY_002770, PHSY_006379, PHSY_006555, PHSY_006714, PHSY_006757, PHSY_006639, PHSY_003609, PHSY_003770, PHSY_003945, PHSY_004218, PHSY_006430, PHSY_006713
Protein refolding, and DnaJ molecular chaperone homology domain: PHSY_000034, PHSY_000344, PHSY_000538, PHSY_000706, PHSY_000710, PHSY_001029, PHSY_001189, PHSY_001376, PHSY_002405, PHSY_003147, PHSY_004628, PHSY_004626, PHSY_001529, PHSY_004898, PHSY_005286, PHSY_005475, PHSY_005688, PHSY_002770, PHSY_006555, PHSY_006714, PHSY_006639, PHSY_003609, PHSY_003770, PHSY_006430, PHSY_006713
De novo protein folding, and Heat shock protein 70kD, C-terminal domain superfamily: PHSY_000034, PHSY_000344, PHSY_000706, PHSY_000710, PHSY_001029, PHSY_001376, PHSY_002405, PHSY_004628, PHSY_004626, PHSY_004898, PHSY_005286, PHSY_005475, PHSY_005688, PHSY_006555, PHSY_006714, PHSY_006639, PHSY_003609, PHSY_003770, PHSY_006430, PHSY_006713
